Galactose metabolism in Phocoena sinus

Class: Carbohydrate metabolism. Proteins placed by automatic annotation (unreviewed entries).

Member: aldose 1-epimerase (EC 5.1.3.3). Genes: GALM (A0A8C9E6S1)
  alpha-D-glucose = beta-D-glucose [RHEA:10264]
  alpha-D-galactose = beta-D-galactose [RHEA:28675]
Member: UDP-glucose--hexose-1-phosphate uridylyltransferase (EC 2.7.7.12). Genes: GALT (A0A8C9AVJ0)
  alpha-D-galactose 1-phosphate + UDP-alpha-D-glucose = alpha-D-glucose 1-phosphate + UDP-alpha-D-galactose [RHEA:13989]
Member: UDP-glucose 4-epimerase (EC 5.1.3.2); UDP-N-acetylglucosamine 4-epimerase (EC 5.1.3.7). Genes: GALE (A0A8C9B2V8)
  UDP-alpha-D-glucose = UDP-alpha-D-galactose [RHEA:22168]
  UDP-N-acetyl-alpha-D-glucosamine = UDP-N-acetyl-alpha-D-galactosamine [RHEA:20517]
Member: aldose 1-epimerase (EC 5.1.3.3). Genes: GALM (A0A8C9C9L3)
  alpha-D-galactose = beta-D-galactose [RHEA:28675]
